Organism: Aquirufa rosea. Proteins placed by automatic annotation (unreviewed entries).

Sub-pathway: sn-glycerol 3-phosphate from glycerol
Step 1 of 1: glycerol kinase (EC 2.7.1.30). Genes: glpK (ESB04_05335, A0A4Q1BZR9)
  glycerol + ATP = sn-glycerol 3-phosphate + ADP + H(+) [RHEA:21644]

Pathway: glycerol degradation via glycerol kinase pathway (polyol metabolism) in Aquirufa rosea.
